Pathway: Phosphonate and phosphinate metabolism - Trichinella spiralis
KEGG pathway tsp00440
Organism: Trichinella spiralis (Eukaryotes > Animals > other Ecdysozoa > Nematodes)
The steps and any description are KEGG's general ones. This genome's genes are matched to them by orthology.
Class: Metabolism > Metabolism of other amino acids

Natural products containing carbon-phosphorous bonds, so-called C-P compounds, are derivatives of phosphonate and phosphinate with substitution of alkyl group for hydrogen of phosphorus-hydrogen bonds. C-P compounds have been found in many organisms, but only protists and bacteria, mostly Actinobacteria, have biosynthetic capacity. A common reaction in the biosynthetic pathway is C-P bond forming reaction from phosphoenolpyruvate (PEP) to phosphonopyruvate (PnPy) catalyzed by PEP phosphomutase. 2-Aminoethylphosphonate (AEP) is the most abundant C-P compound in the natural world. AEP derivatives include phosphonoprotein, phosphonoglycan, and phosphonolipid. Other known C-P compounds are bioactive substances used in medicine (antibiotics) and agriculture (herbicide) such as fosfomycin, FR-33289, rhizocticin, and bialaphos.

Reactions
  CMP-2-aminoethylphosphonate => Diacylglyceryl-2-aminoethylphosphonate. CMP-2-aminoethylphosphonate + 1,2-Diacyl-sn-glycerol <=> CMP + Diacylglyceryl-2-aminoethylphosphonate (R04920, EC 2.7.8.1). Catalysed by choline/ethanolamine phosphotransferase: Tsp_04639.
  N-Trimethyl-2-aminoethylphosphonate => CMP-N-trimethyl-2-aminoethylphosphonate. CTP + N-Trimethyl-2-aminoethylphosphonate <=> Diphosphate + CMP-N-trimethyl-2-aminoethylphosphonate (R02590, EC 2.7.7.15). Catalysed by choline-phosphate cytidylyltransferase: Tsp_04026.
  CMP-N-trimethyl-2-aminoethylphosphonate => Diacylglyceryl-N-trimethyl-2-aminoethylphosphonate. CMP-N-trimethyl-2-aminoethylphosphonate + 1,2-Diacyl-sn-glycerol <=> CMP + Diacylglyceryl-N-trimethyl-2-aminoethylphosphonate (R04922, EC 2.7.8.2). Catalysed by choline/ethanolamine phosphotransferase: Tsp_04639.
